# Tyrosine metabolism - Acinetobacter shaoyimingii
KEGG pathway asha00350
Organism: Acinetobacter shaoyimingii (Prokaryotes > Bacteria > other Gammaproteobacteria > Acinetobacter)
The steps and any description are KEGG's general ones. This genome's genes are matched to them by orthology.
Class: Metabolism > Amino acid metabolism

Reactions:
L-Tyrosine <=> 3-(4-Hydroxyphenyl)pyruvate. L-Tyrosine + 2-Oxoglutarate <=> 3-(4-Hydroxyphenyl)pyruvate + L-Glutamate (R00734, EC 2.6.1.1, 2.6.1.57, 2.6.1.9). Catalysed by aspartate aminotransferase: G8E00_06285; histidinol-phosphate aminotransferase: G8E00_03860; aromatic-amino-acid transaminase: G8E00_08165.
5-Carboxymethyl-2-hydroxymuconate <=> 5-Carboxy-2-oxohept-3-enedioate (R04379, EC 5.3.3.10). Catalysed by 5-carboxymethyl-2-hydroxymuconate isomerase: G8E00_09065.
L-Tyrosine => 3,4-Dihydroxy-L-phenylalanine. L-Tyrosine + Oxygen <=> 3,4-Dihydroxy-L-phenylalanine + H2O (R00731, EC 1.14.18.1). Catalysed by tyrosinase: G8E00_12935.
5,6-Dihydroxyindole => Indole-5,6-quinone. 2 5,6-Dihydroxyindole + Oxygen <=> 2 Indole-5,6-quinone + 2 H2O (R04884, EC 1.14.18.1). Catalysed by tyrosinase: G8E00_12935.
L-Tyrosine => Dopaquinone. 3,4-Dihydroxy-L-phenylalanine + L-Tyrosine + Oxygen <=> Dopaquinone + 3,4-Dihydroxy-L-phenylalanine + H2O (R02078, EC 1.14.18.1). Catalysed by tyrosinase: G8E00_12935.
2,4-Dihydroxyhept-2-enedioate => Succinate semialdehyde. Succinate semialdehyde + Pyruvate <=> 2,4-Dihydroxyhept-2-enedioate (R01647, EC 4.1.2.52). Catalysed by 4-hydroxy-2-oxoheptanedioate aldolase: hpaI (G8E00_08885).
3,4-Dihydroxyphenylethyleneglycol <=> 3,4-Dihydroxymandelaldehyde. 3,4-Dihydroxyphenylethyleneglycol + NAD+ <=> 3,4-Dihydroxymandelaldehyde + NADH + H+ (R04880, EC 1.1.1.1). Catalysed by alcohol dehydrogenase: G8E00_04765, G8E00_06965; S-(hydroxymethyl)glutathione dehydrogenase / alcohol dehydrogenase: G8E00_08170; alcohol dehydrogenase, propanol-preferring: adhP (G8E00_15305).
